Lipoprotein biosynthesis (N-acyl transfer) in Rufibacter ruber

Class: Protein modification. Proteins placed by automatic annotation (unreviewed entries).

Member: apolipoprotein N-acyltransferase (EC 2.3.1.269). Genes: lnt (FHS90_000591, A0A839GGU5)
  N-terminal S-1,2-diacyl-sn-glyceryl-L-cysteinyl-[lipoprotein] + a glycerophospholipid = N-acyl-S-1,2-diacyl-sn-glyceryl-L-cysteinyl-[lipoprotein] + a 2-acyl-sn-glycero-3-phospholipid + H(+) [RHEA:48228]
